# Redox homeostasis > ascorbate-based redox regulation > ascorbate metabolism

Organism: Avicennia marina
Source: MapMan bin assignment (PLAZA 5.0)

Redox homeostasis > ascorbate-based redox regulation > ascorbate metabolism > L-galactose biosynthesis pathway (16):
- MSTRG.15298
- MSTRG.14607
- MSTRG.19821
- MSTRG.14454
- MSTRG.28213
- MSTRG.9940
- MSTRG.21885
- MSTRG.16652
- MSTRG.3568
- MSTRG.27363
- MSTRG.6948
- MSTRG.16030
- MSTRG.23577
- MSTRG.14608
- MSTRG.264
- MSTRG.4868

Redox homeostasis > ascorbate-based redox regulation > ascorbate metabolism > L-gulose and D-gluconorate biosynthesis pathways (1):
- MSTRG.19686

Redox homeostasis > ascorbate-based redox regulation > ascorbate metabolism > ascorbate transporter (2):
MSTRG.21230, MSTRG.28226

Identifier: 10.5.6
Parent bin: Redox homeostasis > ascorbate-based redox regulation
Child terms with annotated genes: Redox homeostasis > ascorbate-based redox regulation > ascorbate metabolism > L-galactose biosynthesis pathway (16); Redox homeostasis > ascorbate-based redox regulation > ascorbate metabolism > L-gulose and D-gluconorate biosynthesis pathways (1); Redox homeostasis > ascorbate-based redox regulation > ascorbate metabolism > ascorbate transporter (2)
